# Thiamine metabolism - Psychrobacter sp. DAB_AL43B
KEGG pathway psyc00730
Organism: Psychrobacter sp. DAB_AL43B (Prokaryotes > Bacteria > other Gammaproteobacteria > Psychrobacter)
Derived from the reference map by orthology, which does not show that the pathway is active here.
Class: Metabolism > Metabolism of cofactors and vitamins

[Thiamine biosynthesis, prokaryotes, AIR (+ DXP/tyrosine) => TMP/TPP (module M00127, partly present)]
Step 1: Sulfur-carrier protein => Adenylyl-[sulfur-carrier protein]. Reaction R07459. No gene is listed for this step.
Step 2: Adenylyl-[sulfur-carrier protein] => Thiocarboxy-[sulfur-carrier protein]. Reaction R07461. No gene is listed for this step.
Step 3: New starting compound: L-Tyrosine => Iminoglycine. Reaction R10246. No gene is listed for this step.
Step 4: 1-Deoxy-D-xylulose 5-phosphate + Iminoglycine + Thiocarboxy-[sulfur-carrier protein] => 2-[(2R,5Z)-2-Carboxy-4-methylthiazol-5(2H)-ylidene]ethyl phosphate. 1-Deoxy-D-xylulose 5-phosphate + Iminoglycine + Thiocarboxy-[sulfur-carrier protein] <=> 2-[(2R,5Z)-2-Carboxy-4-methylthiazol-5(2H)-ylidene]ethyl phosphate + Sulfur-carrier protein + 2 H2O (R10247, EC 2.8.1.10). Catalysed by thiazole synthase: thiG (DABAL43B_0296).
Step 5: 2-[(2R,5Z)-2-Carboxy-4-methylthiazol-5(2H)-ylidene]ethyl phosphate => 2-(2-Carboxy-4-methylthiazol-5-yl)ethyl phosphate. Reaction R09977. No gene is listed for this step.
Step 6: New starting compound: Aminoimidazole ribotide => 4-Amino-2-methyl-5-(phosphooxymethyl)pyrimidine. Aminoimidazole ribotide + S-Adenosyl-L-methionine <=> 4-Amino-2-methyl-5-(phosphooxymethyl)pyrimidine + 5'-Deoxyadenosine + L-Methionine + Formate + CO (R03472, EC 4.1.99.17). Catalysed by phosphomethylpyrimidine synthase: thiC (DABAL43B_0104).
Step 7: 4-Amino-2-methyl-5-(phosphooxymethyl)pyrimidine => 4-Amino-5-hydroxymethyl-2-methylpyrimidine diphosphate. ATP + 4-Amino-2-methyl-5-(phosphooxymethyl)pyrimidine <=> ADP + 4-Amino-5-hydroxymethyl-2-methylpyrimidine diphosphate (R04509, EC 2.7.4.7). Catalysed by hydroxymethylpyrimidine/phosphomethylpyrimidine kinase: thiD (DABAL43B_0202).
Step 8: 4-Amino-5-hydroxymethyl-2-methylpyrimidine diphosphate + 2-(2-Carboxy-4-methylthiazol-5-yl)ethyl phosphate => Thiamin monophosphate. 4-Amino-5-hydroxymethyl-2-methylpyrimidine diphosphate + 2-(2-Carboxy-4-methylthiazol-5-yl)ethyl phosphate <=> Thiamin monophosphate + Diphosphate + CO2 (R10712, EC 2.5.1.3). Catalysed by thiamine-phosphate pyrophosphorylase: thiE (DABAL43B_0782).
Step 9: Thiamin monophosphate => Thiamin diphosphate. ATP + Thiamin monophosphate <=> ADP + Thiamin diphosphate (R00617, EC 2.7.4.16). Catalysed by thiamine-monophosphate kinase: thiL (DABAL43B_2704).

[Thiamine salvage pathway, HMP/HET => TMP (module M00899, partly present)]
Step 1: 5-(2-Hydroxyethyl)-4-methylthiazole => 4-Methyl-5-(2-phosphooxyethyl)thiazole. Reaction R04448. No gene is listed for this step.
Step 2: New starting compound: 4-Amino-5-hydroxymethyl-2-methylpyrimidine => 4-Amino-2-methyl-5-(phosphooxymethyl)pyrimidine. ATP + 4-Amino-5-hydroxymethyl-2-methylpyrimidine <=> ADP + 4-Amino-2-methyl-5-(phosphooxymethyl)pyrimidine (R03471, EC 2.7.1.49). Catalysed by hydroxymethylpyrimidine/phosphomethylpyrimidine kinase: thiD.
Step 3: 4-Amino-2-methyl-5-(phosphooxymethyl)pyrimidine => 4-Amino-5-hydroxymethyl-2-methylpyrimidine diphosphate. Reaction R04509 (thiD), as in step 7 of module M00127.
Step 4: 4-Amino-5-hydroxymethyl-2-methylpyrimidine diphosphate + 4-Methyl-5-(2-phosphooxyethyl)thiazole => Thiamin monophosphate. 4-Amino-5-hydroxymethyl-2-methylpyrimidine diphosphate + 4-Methyl-5-(2-phosphooxyethyl)thiazole <=> Diphosphate + Thiamin monophosphate (R03223, EC 2.5.1.3). Catalysed by thiamine-phosphate pyrophosphorylase: thiE.

[Further reactions]
- Thiamin monophosphate => Thiamine. Thiamin monophosphate + H2O <=> Thiamine + Orthophosphate (R02135, EC 3.1.3.100). Catalysed by ribosome biogenesis GTPase / thiamine phosphate phosphatase: DABAL43B_2040.
- Thiamin diphosphate => Thiamin monophosphate. Thiamin diphosphate + H2O <=> Thiamin monophosphate + Orthophosphate (R00615, EC 3.6.1.-). Catalysed by ribosome biogenesis GTPase / thiamine phosphate phosphatase: DABAL43B_2040.
- Thiamin diphosphate => Thiamin triphosphate. Thiamin diphosphate + ADP <=> Thiamin triphosphate + AMP (R11319, EC 2.7.4.3). Catalysed by adenylate kinase: adk (DABAL43B_2044).
- D-Glyceraldehyde 3-phosphate + Pyruvate => 1-Deoxy-D-xylulose 5-phosphate. Pyruvate + D-Glyceraldehyde 3-phosphate <=> 1-Deoxy-D-xylulose 5-phosphate + CO2 (R05636, EC 2.2.1.7). Catalysed by 1-deoxy-D-xylulose-5-phosphate synthase: dxs (DABAL43B_0293).
- [Enzyme]-cysteine + L-Cysteine => [Enzyme]-S-sulfanylcysteine. [Enzyme]-cysteine + L-Cysteine <=> [Enzyme]-S-sulfanylcysteine + L-Alanine (R07460, EC 2.8.1.7). Catalysed by cysteine desulfurase: iscS (DABAL43B_1932).
